# Cellular respiration > pyruvate oxidation > mitochondrial pyruvate dehydrogenase complex > E3 component

Organism: Arabidopsis thaliana
Source: MapMan bin assignment (Mercator4 X4, Ensembl Plants 39)

Genes assigned to this bin (2):
- mtLPD1 (mitochondrial lipoamide dehydrogenase 1)
- mtLPD2 (lipoamide dehydrogenase 2)

Identifier: 2.2.1.3
Parent bin: Cellular respiration > pyruvate oxidation > mitochondrial pyruvate dehydrogenase complex
